Ltk
Organism: Mus musculus (translated from human by orthology)
Evidence: text mining, prediction, high-throughput screens or automatic expansion of pathway diagrams; not curated as such by hand
Identifier: P08923
Protein name: Leukocyte tyrosine kinase receptor

Text-mined or predicted regulation:
1. Transcription factors without a cited paper, each regulates transcription of Ltk: Ctcf, Gata3, Tfap2c [PAZAR, DoRothEA confidence D]; Mbd2 [ReMap, DoRothEA confidence D]